One subsystem of EMBL GEMs Phaeodactylibacter xiamenensis KD52, a genome-scale metabolic model of Phaeodactylibacter xiamenensis KD52: 6 reactions and 9 genes.
The model file names no subsystems; reactions are grouped by the subsystem or pathway that their identifiers have in BiGG, VMH, KEGG or MetaCyc, so a group may be only a fragment of its pathway.

- L-Alanine <-> D-Alanine in the cytosol. Alanine racemase (EC 5.1.1.1), encoded by alr or WP_052516511.1.
- 2-Oxoglutarate + L-Alanine <-> L-Glutamate + Pyruvate in the cytosol. L-alanine transaminase (EC 2.6.1.2), encoded by WP_044223109.1 or WP_044227443.1.
- 2-Oxoglutarate + L-Aspartate <-> L-Glutamate + Oxaloacetate in the cytosol. Aspartate transaminase (EC 2.6.1.1), encoded by WP_044219017.1 or WP_044223109.1 or WP_044226184.1 or WP_044227443.1.
- L-Asparagine + H2O -> L-Aspartate + Ammonium in the cytosol. L-asparaginase (EC 3.5.1.38), encoded by WP_044215548.1 or WP_044225989.1.
- L-Aspartate + ATP + L-Glutamine + H2O -> AMP + L-Asparagine + L-Glutamate + H+ + Diphosphate in the cytosol. Asparagine synthase (glutamine-hydrolysing) (EC 6.3.5.4), encoded by WP_044224503.1.
- L-Aspartate + ATP + Ammonium -> AMP + L-Asparagine + H+ + Diphosphate in the cytosol. Asparagine synthetase (EC 6.3.1.1), encoded by WP_044225989.1.

Genes: alr, WP_052516511.1, WP_044223109.1, WP_044227443.1, WP_044215548.1, WP_044225989.1, WP_044224503.1, WP_044219017.1, WP_044226184.1

Subsystem: Alanine and Aspartate Metabolism